Organism: Secale cereale
Source: MapMan bin assignment (PLAZA 5.0)

Genes assigned to this bin (4):
GWHGASIY031403, GWHGASIY027925, GWHGASIY035720, GWHGASIY035719

MapMan bin: Protein modification > phosphorylation > protein serine/threonine phosphatase superfamily > PPM/PP2C Mn/Mg-dependent phosphatase families > clade I phosphatase
Identifier: 18.4.25.2.9
Parent bin: Protein modification > phosphorylation > protein serine/threonine phosphatase superfamily > PPM/PP2C Mn/Mg-dependent phosphatase families
